MapMan bin: Amino acid metabolism > degradation > branched-chain amino acid > branched-chain aminotransferase (BCAT)
Species: Oropetium thomaeum
Database: MapMan bin assignment (PLAZA 5.0)
Identifier: 4.2.7.1
Parent bin: Amino acid metabolism > degradation > branched-chain amino acid

Genes assigned to this bin (4):
Ot_Chr6_gn36961, Ot_Chr4_g26809, Ot_Chr4_g00590, Ot_Chr1_g22051
